# Neuroactive ligand-receptor interaction - Anopheles gambiae (malaria mosquito)
KEGG pathway aga04080
Organism: Anopheles gambiae (malaria mosquito) (Eukaryotes > Animals > Insects > Diptera)
Projected from a reference pathway through KEGG orthologs, so not all of it need apply to this organism.
Class: Environmental Information Processing > Signaling molecules and interaction

## Interactions and regulation (reference wiring, genes placed by orthology)
- Key: -> activation, -| inhibition, => induced expression, =| repressed expression, --- binding, -+- dissociation, ..> indirect effect, -/- lost interaction, ... state change.
- Acetylcholine -> mAChR-A/mAChR-B/1271887 [CHRMN]
- Dopamine -> Dop1R1/1272412 [DRD1N]
- N-Acetylaspartylglutamate -> Nmdar1/Nmdar2/1276211 [GRIN3A]
- 4-Aminobutanoate -> Rdl/Lcch3/1270594 [GABRA]
- Acetylcholine -> 1279487 [CHRNB3]
- Serotonin -> 1269968 [HTR1]/1274062 [HTR7]
- L-Glutamate -> Nmdar1 group (Nmdar1, Nmdar2, 1276693 [GRIA3], 1276211 [GRIN3A])
- L-Aspartate -> Nmdar1 group
- L-Cysteate -> Nmdar1 group
- L-Homocysteic acid -> Nmdar1 group
- Gpa2/Gpb5 -> Lgr1
- Bombesin -> 1274295 [BRS3]
- Prostaglandin E2 -> 1281607 [PTGER4]
- Porphyrin -> 1271819 [TSPO]
- Adenosine -> AdoR
- 4-Aminobutanoate -> GABA-B-R2/GABA-B-R1/GABA-B-R3
- Progesterone -> 1272357 [PGRMC1_2]
- Progesterone -> 1272357 [PGRMC1_2]

## Genes
- mAChR-A (1275250): muscarinic acetylcholine receptor DM1 isoform X2 [K04131]
- mAChR-B (1274421): uncharacterized protein LOC1274421 [K04131]
- 1271887: histamine H2 receptor [K04134]
- Dop1R1 (1275919): dopamine receptor 1 isoform X4 [K04144]
- 1272412: dopamine receptor 2 isoform X1 [K04148]
- 1269968: 5-hydroxytryptamine receptor [K04153]
- 1274062: 5-hydroxytryptamine receptor 1 [K04163]
- 1274295: neuropeptide CCHamide-2 receptor [K04170]
- 1273750: phe13-bombesin receptor [K05052]
- 1272418: pyrokinin-1 receptor [K05052]
- 1281799: neuropeptide SIFamide receptor [K08375]
- 1275011: neuropeptide SIFamide receptor [K08375]
- 1281162: cardioacceleratory peptide receptor [K08376]
- 1281581: tachykinin-like peptides receptor 99D isoform X1 [K04224]
- TkR86C (1273136): tachykinin-like peptides receptor 86C [K04224]
- 1272469: trypsin delta [K01312; EC 3.4.21.4]
- 1272495: chymotrypsin-1 [K01312; EC 3.4.21.4]
- 1273420: chymotrypsin-1 isoform X2 [K01312; EC 3.4.21.4]
- 1274900: chymotrypsin-2-like [K01312; EC 3.4.21.4]
- 1274901: chymotrypsin-1-like [K01312; EC 3.4.21.4]
- 1274902: chymotrypsin-2-like [K01312; EC 3.4.21.4]
- 1277089: serine protease 1 [K01312; EC 3.4.21.4]
- 1277090: trypsin [K01312; EC 3.4.21.4]
- 1277138: chymotrypsin-1 [K01312; EC 3.4.21.4]
- 5667955: chymotrypsin-2 [K01312; EC 3.4.21.4]
- 5667667: trypsin alpha-3 [K01312; EC 3.4.21.4]
- 5667666: trypsin alpha-3 [K01312; EC 3.4.21.4]
- 5667668: trypsin alpha-4 [K01312; EC 3.4.21.4]
- 1277688: trypsin-1 [K01312; EC 3.4.21.4]
- 1277689: trypsin-7 [K01312; EC 3.4.21.4]
- 1277690: trypsin-4 [K01312; EC 3.4.21.4]
- 1277691: trypsin-5 [K01312; EC 3.4.21.4]
- 1277692: trypsin-6 [K01312; EC 3.4.21.4]
- 1271545: chymotrypsin-2 [K01312; EC 3.4.21.4]
- 1278791: chymotrypsin-2-like isoform X2 [K01312; EC 3.4.21.4]
- 1279386: trypsin-1-like [K01312; EC 3.4.21.4]
- 1279828: trypsin-4-like [K01312; EC 3.4.21.4]
- 1275705: chymotrypsin-1 [K01312; EC 3.4.21.4]
- 1281929: trypsin [K01312; EC 3.4.21.4]
- 1281920: trypsin alpha-3 [K01312; EC 3.4.21.4]
- 3290448: trypsin 3A1 [K01312; EC 3.4.21.4]
- 1278456: trypsin-1-like [K01312; EC 3.4.21.4]
- 3291452: venom serine protease [K01312; EC 3.4.21.4]
- 3292148: trypsin-4-like [K01312; EC 3.4.21.4]
- 3291694: trypsin-2 [K01312; EC 3.4.21.4]
- 1278364: trypsin-3-like [K01312; EC 3.4.21.4]
- 4578478: trypsin alpha-3 [K01312; EC 3.4.21.4]
- 133393155: trypsin-4-like [K01312; EC 3.4.21.4]
- 3291375: trypsin [K01312; EC 3.4.21.4]
- 3291136: trypsin delta [K01312; EC 3.4.21.4]
- 1280754: venom serine protease [K01312; EC 3.4.21.4]
- 1269074: trypsin beta [K01312; EC 3.4.21.4]
- 1280750: venom serine protease [K01312; EC 3.4.21.4]
- 3291449: venom serine protease [K01312; EC 3.4.21.4]
- 133393541: trypsin alpha-like [K01312; EC 3.4.21.4]
- 1268739: trypsin beta [K01312; EC 3.4.21.4]
- 133393746: trypsin 3A1-like [K01312; EC 3.4.21.4]
- 3291693: trypsin-3 [K01312; EC 3.4.21.4]
- 1269055: trypsin 3A1 [K01312; EC 3.4.21.4]
- 1270209: trypsin 3A1 [K01312; EC 3.4.21.4]
- 1270347: chymotrypsin-2 [K01312; EC 3.4.21.4]
- 4577817: trypsin-2-like [K01312; EC 3.4.21.4]
- 1271167: trypsin beta [K01312; EC 3.4.21.4]
- Gpa2 (1277683): thyrostimulin alpha-2 subunit [K25483]
- Gpb5 (3291695): thyrostimulin beta-5 subunit [K25484]
- Lgr1 (1270908): thyrotropin receptor isoform X1 [K04249]
- 1281607: prostaglandin E2 receptor EP4 subtype [K04261]
- AdoR (1271793): adenosine receptor A2b [K04266]
- 1269400: adipokinetic hormone/corazonin-related peptide receptor variant I isoform X2 [K04280]
- 1281610: gonadotropin-releasing hormone receptor isoform X1 [K04280]
- Dh44-R1 (1276158): diuretic hormone receptor [K04578]
- 1276156: diuretic hormone receptor isoform X1 [K04578]
- GABA-B-R2 (3291047): gamma-aminobutyric acid type B receptor subunit 2 isoform X1 [K04615]
- GABA-B-R1 (1279704): gamma-aminobutyric acid type B receptor subunit 1 isoform X1 [K04615]
- GABA-B-R3 (1271397): gamma-aminobutyric acid type B receptor subunit 2 [K04615]
- Nmdar1 (1281696): glutamate [NMDA] receptor subunit 1 [K05208]
- Nmdar2 (1275196): glutamate receptor ionotropic, NMDA 2B isoform X1 [K05210]
- 1276211: uncharacterized protein LOC1276211 isoform X1 [K05213]
- 1270594: gamma-aminobutyric acid receptor alpha-like [K05175]
- Rdl (1276697): gamma-aminobutyric acid receptor subunit beta isoform X1 [K05181]
- Lcch3 (1272239): gamma-aminobutyric acid receptor subunit beta-like [K05181]
- 1279487: neuronal acetylcholine receptor subunit non-alpha-3 [K04814]
- 1276693: glutamate receptor 1 isoform X1 [K05199]
- 1271819: translocator protein [K05770]
- 1272357: membrane-associated progesterone receptor component 1 [K17278]
